Organism: Rattus norvegicus (translated from human by orthology)
Evidence: text mining, prediction, high-throughput screens or automatic expansion of pathway diagrams; not curated as such by hand

Text-mined or predicted regulation:
Prkacb acts on [this gene product] [NetworKIN; PMID 17570479]
E2f4 regulates transcription of [this gene product] [HTRIdb, PAZAR, DoRothEA confidence D; PMID 17531812]
Transcription factors without a cited paper, each regulates transcription of [this gene product]: A0A8I5ZMQ8 [ENCODE-proximal, HOCOMOCO, JASPAR, PAZAR, DoRothEA confidence C]; Egr1, Ets1, Foxa1, Mitf [PAZAR, DoRothEA confidence D]

Target: Cul5
Identifier: A0A0H2UHG3